N-acetylmuramate degradation in Crocosphaera chwakensis CCY0110

Class: Amino-sugar metabolism. Proteins placed by automatic annotation (unreviewed entries).

Member: N-acetylmuramic acid 6-phosphate etherase (EC 4.2.1.126). Genes: murQ (CY0110_06234, A3IUH4)
  N-acetyl-D-muramate 6-phosphate + H2O = N-acetyl-D-glucosamine 6-phosphate + (R)-lactate [RHEA:26410]
